Protein modification > phosphorylation > TKL protein kinase superfamily > receptor-like protein kinase (RLCK-X)
Aquilegia oxysepala, MapMan bin assignment (PLAZA 5.0)

Identifier: 18.4.1.40
Parent bin: Protein modification > phosphorylation > TKL protein kinase superfamily

Genes assigned to this bin (1):
- Aqoxy7G01882
